Lipoprotein biosynthesis (N-acyl transfer) in Leucothrix pacifica

Class: Protein modification. Proteins placed by automatic annotation (unreviewed entries).

Member: apolipoprotein N-acyltransferase (EC 2.3.1.269). Genes: lnt (DKW60_16745, A0A317C7Y5), lnt (DKW60_10745, A0A317CLN6)
  N-terminal S-1,2-diacyl-sn-glyceryl-L-cysteinyl-[lipoprotein] + a glycerophospholipid = N-acyl-S-1,2-diacyl-sn-glyceryl-L-cysteinyl-[lipoprotein] + a 2-acyl-sn-glycero-3-phospholipid + H(+) [RHEA:48228]
